Glycosphingolipid biosynthesis - globo and isoglobo series - Macaca fascicularis (crab-eating macaque)
KEGG pathway mcf00603
Organism: Macaca fascicularis (crab-eating macaque) (Eukaryotes > Animals > Mammals > Primates)
The steps and any description are KEGG's general ones. This genome's genes are matched to them by orthology.
Class: Metabolism > Glycan biosynthesis and metabolism

Glycosphingolipid biosynthesis, globo-series, LacCer => Gb4Cer (module M00068, complete in this genome)
1. Lactosylceramide => Globotriaosylceramide. UDP-D-galactose + Lactosylceramide <=> UDP + Globotriaosylceramide (R05960, EC 2.4.1.228). Catalysed by lactosylceramide 4-alpha-galactosyltransferase: A4GALT (102134894).
2. Globotriaosylceramide => Globoside. UDP-N-acetyl-D-galactosamine + Globotriaosylceramide <=> UDP + Globoside (R05962, EC 2.4.1.79). Catalysed by galactosylgalactosylglucosylceramide beta-D-acetylgalactosaminyltransferase: B3GALNT1 (102122721).

Further reactions
Lactosylceramide => iGb3-Cer. UDP-D-galactose + Lactosylceramide <=> UDP + iGb3-Cer (R11320, EC 2.4.1.87). Catalysed by alpha-1,3-galactosyltransferase 2: A3GALT2 (102136396).
iGb3-Cer => iGb4-Cer. UDP-N-acetyl-D-galactosamine + iGb3-Cer <=> UDP + iGb4-Cer (R11321, EC 2.4.1.79). Catalysed by galactosylgalactosylglucosylceramide beta-D-acetylgalactosaminyltransferase: B3GALNT1.
iGb4-Cer => (Gal)2 (GalNAc)2 (Glc)1 (Cer)1. UDP-N-acetyl-D-galactosamine + iGb4-Cer <=> UDP + G02977 (R11322, EC 2.4.1.88). Catalysed by globoside alpha-N-acetylgalactosaminyltransferase: GBGT1 (102119767).
Globotriaosylceramide => Lactosylceramide. H2O + Globotriaosylceramide <=> D-Galactose + Lactosylceramide (R05961, EC 3.2.1.22). Catalysed by alpha-galactosidase: GLA (102124721).
Globoside => Globotriaosylceramide. H2O + Globoside <=> N-Acetyl-D-galactosamine + Globotriaosylceramide (R05963, EC 3.2.1.52). Catalysed by hexosaminidase: HEXA (101925292), HEXB (102118610).
Globoside => Galactosylgloboside. UDP-D-galactose + Globoside <=> UDP + Galactosylgloboside (R05964, EC 2.4.1.-). Catalysed by beta-1,3-galactosyltransferase 5: B3GALT5 (102142952).
(Gal)4 (GalNAc)1 (Glc)1 (GlcNAc)1 (Cer)1 => (Gal)4 (GalNAc)1 (Glc)1 (GlcNAc)1 (LFuc)1 (Cer)1. GDP-L-fucose + G00103 <=> GDP + G00104 (R05904, EC 2.4.1.152). Catalysed by 4-galactosyl-N-acetylglucosaminide 3-alpha-L-fucosyltransferase: FUT9 (102130080).
Galactosylgloboside => Monosialylgalactosylgloboside. CMP-N-acetylneuraminate + Galactosylgloboside <=> CMP + Monosialylgalactosylgloboside (R05967, EC 2.4.3.2). Catalysed by beta-galactoside alpha-2,3-sialyltransferase (sialyltransferase 4A): ST3GAL1 (102127575); beta-galactoside alpha-2,3-sialyltransferase (sialyltransferase 4B): ST3GAL2 (102132648).
Monosialylgalactosylgloboside => V3(NeuAc)2-Gb5Cer. Monosialylgalactosylgloboside + CMP-N-acetylneuraminate <=> V3(NeuAc)2-Gb5Cer + CMP (R13175, EC 2.4.3.8). Catalysed by alpha-N-acetylneuraminate alpha-2,8-sialyltransferase (sialyltransferase 8A): ST8SIA1 (102118571).
Galactosylgloboside => Globo-H. GDP-L-fucose + Galactosylgloboside <=> GDP + Globo-H (R05968, EC 2.4.1.69). Catalysed by galactoside 2-L-fucosyltransferase 1/2: 102121228, 102121606, FUT1 (102125198).
Globo-H => Globo-A. Globo-H + UDP-N-acetyl-D-galactosamine <=> Globo-A + UDP (R13171, EC 2.4.1.40). Catalysed by histo-blood group ABO system transferase: ABO (102118138), ABO (135968616).
Globo-H => Globo-B. Globo-H + UDP-D-galactose <=> Globo-B + UDP (R13172, EC 2.4.1.37). Catalysed by histo-blood group ABO system transferase: ABO.
Globoside => Forssman antigen. UDP-N-acetyl-D-galactosamine + Globoside <=> UDP + Forssman antigen (R05965, EC 2.4.1.88). Catalysed by globoside alpha-N-acetylgalactosaminyltransferase: GBGT1.
Forssman antigen => Globoside. H2O + Forssman antigen <=> N-Acetyl-D-galactosamine + Globoside (R05966, EC 3.2.1.49). Catalysed by alpha-N-acetylgalactosaminidase: NAGA (102145379).
Globoside => IV4-alpha-Gal-Gb4Cer. UDP-D-galactose + Globoside <=> UDP + IV4-alpha-Gal-Gb4Cer (R11376, EC 2.4.1.228). Catalysed by lactosylceramide 4-alpha-galactosyltransferase: A4GALT.
IV4-alpha-Gal-Gb4Cer => NORint. UDP-N-acetyl-D-galactosamine + IV4-alpha-Gal-Gb4Cer <=> UDP + NORint (R11379, EC 2.4.1.79). Catalysed by galactosylgalactosylglucosylceramide beta-D-acetylgalactosaminyltransferase: B3GALNT1.
NORint => NOR2 antigen. UDP-D-galactose + NORint <=> UDP + NOR2 antigen (R11377, EC 2.4.1.228). Catalysed by lactosylceramide 4-alpha-galactosyltransferase: A4GALT.

Modules complete in this genome
Glycosphingolipid biosynthesis, globo-series, LacCer => Gb4Cer (M00068)
